Pathway: alpha-Linolenic acid metabolism - Streptomyces cyaneofuscatus
KEGG pathway scye00592
Organism: Streptomyces cyaneofuscatus (Prokaryotes > Bacteria > Actinomycetota > Streptomyces)
Genes are placed on KEGG's reference pathway by orthology. The organism may not use every step.
Class: Metabolism > Lipid metabolism

[Reactions]
- OPC8-CoA => trans-2-Enoyl-OPC8-CoA. OPC8-CoA + FAD <=> trans-2-Enoyl-OPC8-CoA + FADH2 (R07888, EC 1.3.3.6). Catalysed by acyl-CoA oxidase: R2B67_32965, R2B67_34215.
- 3-Oxo-OPC8-CoA => OPC6-CoA. OPC6-CoA + Acetyl-CoA <=> CoA + 3-Oxo-OPC8-CoA (R07891, EC 2.3.1.16). Catalysed by acetyl-CoA acyltransferase: R2B67_06075.
- OPC6-CoA => trans-2-Enoyl-OPC6-CoA. OPC6-CoA + FAD <=> trans-2-Enoyl-OPC6-CoA + FADH2 (R07892, EC 1.3.3.6). Catalysed by acyl-CoA oxidase: R2B67_32965, R2B67_34215.
- 3-Oxo-OPC6-CoA => OPC4-CoA. OPC4-CoA + Acetyl-CoA <=> CoA + 3-Oxo-OPC6-CoA (R07895, EC 2.3.1.16). Catalysed by acetyl-CoA acyltransferase: R2B67_06075.
- OPC4-CoA => trans-2-Enoyl-OPC4-CoA. OPC4-CoA + FAD <=> trans-2-Enoyl-OPC4-CoA + FADH2 (R07896, EC 1.3.3.6). Catalysed by acyl-CoA oxidase: R2B67_32965, R2B67_34215.
- 3-Oxo-OPC4-CoA => (+)-7-Isojasmonic acid CoA. (+)-7-Isojasmonic acid CoA + Acetyl-CoA <=> CoA + 3-Oxo-OPC4-CoA (R07899, EC 2.3.1.16). Catalysed by acetyl-CoA acyltransferase: R2B67_06075.
